Pathway: Phosphonate and phosphinate metabolism - Flammeovirga kamogawensis
KEGG pathway fka00440
Organism: Flammeovirga kamogawensis (Prokaryotes > Bacteria > Bacteroidota > Flammeovirga)
Derived from the reference map by orthology, which does not show that the pathway is active here.
Class: Metabolism > Metabolism of other amino acids

Natural products containing carbon-phosphorous bonds, so-called C-P compounds, are derivatives of phosphonate and phosphinate with substitution of alkyl group for hydrogen of phosphorus-hydrogen bonds. C-P compounds have been found in many organisms, but only protists and bacteria, mostly Actinobacteria, have biosynthetic capacity. A common reaction in the biosynthetic pathway is C-P bond forming reaction from phosphoenolpyruvate (PEP) to phosphonopyruvate (PnPy) catalyzed by PEP phosphomutase. 2-Aminoethylphosphonate (AEP) is the most abundant C-P compound in the natural world. AEP derivatives include phosphonoprotein, phosphonoglycan, and phosphonolipid. Other known C-P compounds are bioactive substances used in medicine (antibiotics) and agriculture (herbicide) such as fosfomycin, FR-33289, rhizocticin, and bialaphos.

Reactions:
- alpha-D-Ribose 1,2-cyclic phosphate 5-phosphate => D-Ribose 1,5-bisphosphate. alpha-D-Ribose 1,2-cyclic phosphate 5-phosphate + H2O <=> D-Ribose 1,5-bisphosphate (R10205, EC 3.1.4.55). Catalysed by phosphoribosyl 1,2-cyclic phosphate phosphodiesterase: KM029_08310.
